Pathway: Cysteine and methionine metabolism - Sinorhizobium kummerowiae
KEGG pathway skm00270
Organism: Sinorhizobium kummerowiae (Prokaryotes > Bacteria > Alphaproteobacteria > Sinorhizobium)
The steps and any description are KEGG's general ones. This genome's genes are matched to them by orthology.
Class: Metabolism > Amino acid metabolism

Cysteine and methionine are sulfur-containing amino acids. Cysteine is synthesized from serine through different pathways in different organism groups. In bacteria and plants, cysteine is converted from serine (via acetylserine) by transfer of hydrogen sulfide. In animals, methionine-derived homocysteine is used as sulfur source and its condensation product with serine (cystathionine) is converted to cysteine. Cysteine is metabolized to pyruvate in multiple routes. Methionine is an essential amino acid, which animals cannot synthesize. In bacteria and plants, methionine is synthesized from aspartate. S-Adenosylmethionine (SAM), synthesized from methionine and ATP, is a methyl group donor in many important transfer reactions including DNA methylation for regulation of gene expression. SAM may also be used to regenerate methionine in the methionine salvage pathway.

## Methionine biosynthesis, aspartate => homoserine => methionine (module M00017, complete in this genome)
1) L-Aspartate => 4-Phospho-L-aspartate. ATP + L-Aspartate <=> ADP + 4-Phospho-L-aspartate (R00480, EC 2.7.2.4). Catalysed by aspartate kinase: PZL22_006021, PZL22_002914.
2) 4-Phospho-L-aspartate => L-Aspartate 4-semialdehyde. L-Aspartate 4-semialdehyde + Orthophosphate + NADP+ <=> 4-Phospho-L-aspartate + NADPH + H+ (R02291, EC 1.2.1.11). Catalysed by aspartate-semialdehyde dehydrogenase: PZL22_006020, PZL22_003585.
3) L-Aspartate 4-semialdehyde <=> L-Homoserine. L-Homoserine + NAD+ <=> L-Aspartate 4-semialdehyde + NADH + H+ (R01773, EC 1.1.1.3). Catalysed by homoserine dehydrogenase: PZL22_001975. Alternatively: L-Homoserine + NADP+ <=> L-Aspartate 4-semialdehyde + NADPH + H+ (R01775, EC 1.1.1.3). Catalysed by homoserine dehydrogenase: PZL22_001975.
4) L-Homoserine <=> O-Succinyl-L-homoserine. Succinyl-CoA + L-Homoserine <=> CoA + O-Succinyl-L-homoserine (R01777, EC 2.3.1.46). Catalysed by homoserine O-succinyltransferase/O-acetyltransferase: metA (PZL22_003448).
5) O-Succinyl-L-homoserine => L-Cystathionine. O-Succinyl-L-homoserine + L-Cysteine <=> L-Cystathionine + Succinate (R03260, EC 2.5.1.48). Catalysed by cystathionine gamma-synthase: metB (PZL22_003691).
6) From the product of step 3: L-Homoserine => O-Phospho-L-homoserine. Reaction R01771. No gene is listed for this step.
7) O-Phospho-L-homoserine => L-Cystathionine. Reaction R13363. No gene is listed for this step.
8) L-Cystathionine => L-Homocysteine. L-Cystathionine + H2O <=> L-Homocysteine + Ammonia + Pyruvate (R01286, EC 4.4.1.13). Catalysed by cysteine-S-conjugate beta-lyase: PZL22_001641.
9) L-Homocysteine => L-Methionine. 5-Methyltetrahydrofolate + L-Homocysteine <=> Tetrahydrofolate + L-Methionine (R00946, EC 2.1.1.13). Catalysed by 5-methyltetrahydrofolate--homocysteine methyltransferase: bmt (PZL22_002219), PZL22_002235, metH (PZL22_003302).

## Cysteine biosynthesis, serine => cysteine (module M00021, complete in this genome)
1) L-Serine <=> O-Acetyl-L-serine. L-Serine + Acetyl-CoA <=> O-Acetyl-L-serine + CoA (R00586, EC 2.3.1.30). Catalysed by serine O-acetyltransferase: cysE (PZL22_001645).
2) O-Acetyl-L-serine + Hydrogen sulfide => L-Cysteine. O-Acetyl-L-serine + Hydrogen sulfide <=> L-Cysteine + Acetate (R00897, EC 2.5.1.47). Catalysed by cysteine synthase: cysK (PZL22_003957), PZL22_001790.

## Methionine degradation (module M00035, partly present)
1) L-Methionine => S-Adenosyl-L-methionine. Orthophosphate + Diphosphate + S-Adenosyl-L-methionine <=> ATP + L-Methionine + H2O (R00177, EC 2.5.1.6). Catalysed by S-adenosylmethionine synthetase: metK (PZL22_004028).
2) S-Adenosyl-L-methionine => S-Adenosyl-L-homocysteine. S-Adenosyl-L-methionine + DNA cytosine <=> S-Adenosyl-L-homocysteine + 5-Methylcytosine in DNA (R04858, EC 2.1.1.37). Catalysed by DNA (cytosine-5)-methyltransferase 1: PZL22_002352.
3) S-Adenosyl-L-homocysteine => L-Homocysteine. S-Adenosyl-L-homocysteine + H2O <=> Adenosine + L-Homocysteine (R00192, EC 3.13.2.1). Catalysed by adenosylhomocysteinase: ahcY (PZL22_003648).
4) L-Serine + L-Homocysteine => L-Cystathionine. Reaction R01290. No gene is listed for this step.

## Further reactions
- 5'-Methylthioadenosine => 5-Methylthio-D-ribose. 5'-Methylthioadenosine + H2O <=> Adenine + 5-Methylthio-D-ribose (R01401, EC 3.2.2.9). Catalysed by adenosylhomocysteine nucleosidase: PZL22_003931.
- 5-Methylthio-D-ribose => S-Methyl-5-thio-D-ribose 1-phosphate. ATP + 5-Methylthio-D-ribose <=> ADP + S-Methyl-5-thio-D-ribose 1-phosphate (R04143, EC 2.7.1.100). Catalysed by 5-methylthioribose kinase: mtnK (PZL22_000740).
- 5'-Methylthioadenosine => S-Methyl-5-thio-D-ribose 1-phosphate. 5'-Methylthioadenosine + Orthophosphate <=> Adenine + S-Methyl-5-thio-D-ribose 1-phosphate (R01402, EC 2.4.2.28). Catalysed by purine-nucleoside/S-methyl-5'-thioadenosine phosphorylase / adenosine deaminase: pgeF (PZL22_002676).
- S-Methyl-5-thio-D-ribose 1-phosphate <=> S-Methyl-5-thio-D-ribulose 1-phosphate (R04420, EC 5.3.1.23). Catalysed by methylthioribose-1-phosphate isomerase: mtnA (PZL22_000741).
- 4-Methylthio-2-oxobutanoic acid => L-Methionine. 4-Methylthio-2-oxobutanoic acid + L-Glutamate <=> L-Methionine + 2-Oxoglutarate (R07396, EC 2.6.1.57). Catalysed by aromatic-amino-acid transaminase: tatA (PZL22_003923).
- S-Adenosyl-L-homocysteine => S-Ribosyl-L-homocysteine. S-Adenosyl-L-homocysteine + H2O <=> S-Ribosyl-L-homocysteine + Adenine (R00194, EC 3.2.2.9). Catalysed by adenosylhomocysteine nucleosidase: PZL22_003931.
- L-Methionine => Methanethiol. L-Methionine + H2O <=> Methanethiol + Ammonia + 2-Oxobutanoate (R00654, EC 4.4.1.11). Catalysed by methionine-gamma-lyase: PZL22_002613.
- Methanethiol => L-Methionine. O-Acetyl-L-homoserine + Methanethiol <=> L-Methionine + Acetate (R00651, EC 2.5.1.49). Catalysed by O-acetylhomoserine (thiol)-lyase: PZL22_004868.
- S-Adenosyl-L-methionine => N-Acyl-L-homoserine lactone + 5'-Methylthioadenosine. Acyl-[acyl-carrier protein] + S-Adenosyl-L-methionine <=> Acyl-carrier protein + 5'-Methylthioadenosine + N-Acyl-L-homoserine lactone (R08940, EC 2.3.1.184). Catalysed by acyl homoserine lactone synthase: PZL22_002095.
- L-Homoserine => O-Acetyl-L-homoserine. Acetyl-CoA + L-Homoserine <=> CoA + O-Acetyl-L-homoserine (R01776, EC 2.3.1.31). Catalysed by homoserine O-succinyltransferase/O-acetyltransferase: metA.
- O-Acetyl-L-homoserine => L-Homocysteine. O-Acetyl-L-homoserine + Hydrogen sulfide <=> L-Homocysteine + Acetate (R01287, EC 2.5.1.49). Catalysed by O-acetylhomoserine (thiol)-lyase: PZL22_004868.
- O-Acetyl-L-homoserine => L-Homocysteine. O-Acetyl-L-homoserine + Thiosulfate + Thioredoxin + H+ <=> L-Homocysteine + Sulfite + Thioredoxin disulfide + Acetate (R02026). Catalysed by cystathionine gamma-synthase: metB; O-acetylhomoserine (thiol)-lyase: PZL22_004868.
- O-Acetyl-L-homoserine => L-Cystathionine. O-Acetyl-L-homoserine + L-Cysteine <=> L-Cystathionine + Acetate (R03217, EC 2.5.1.48). Catalysed by cystathionine gamma-synthase: metB.
- O-Succinyl-L-homoserine => 2-Oxobutanoate. O-Succinyl-L-homoserine + H2O <=> 2-Oxobutanoate + Succinate + Ammonia (R00999, EC 2.5.1.48). Catalysed by cystathionine gamma-synthase: metB.
- 2-Oxobutanoate <=> (S)-2-Aminobutanoate. (S)-2-Aminobutanoate + 2-Oxoglutarate <=> 2-Oxobutanoate + L-Glutamate (R10991, EC 2.6.1.42). Catalysed by branched-chain amino acid aminotransferase: PZL22_003837, PZL22_004588.
- (S)-2-Aminobutanoate => gamma-L-Glutamyl-L-2-aminobutyrate. ATP + L-Glutamate + (S)-2-Aminobutanoate <=> ADP + Orthophosphate + gamma-L-Glutamyl-L-2-aminobutyrate (R10993, EC 6.3.2.2). Catalysed by glutamate---cysteine ligase: PZL22_004381.
- gamma-L-Glutamyl-L-2-aminobutyrate => Ophthalmate. ATP + gamma-L-Glutamyl-L-2-aminobutyrate + Glycine <=> ADP + Orthophosphate + Ophthalmate (R10994, EC 6.3.2.3). Catalysed by glutathione synthase: gshB (PZL22_003954), PZL22_000266.
- O-Succinyl-L-homoserine => L-Homocysteine. O-Succinyl-L-homoserine + Hydrogen sulfide <=> L-Homocysteine + Succinate (R01288, EC 2.5.1.48, 2.5.1.-). Catalysed by cystathionine gamma-synthase: metB; O-succinylhomoserine sulfhydrylase: PZL22_004126.
- L-Cysteine <=> Pyruvate. L-Cysteine + H2O <=> Hydrogen sulfide + Pyruvate + Ammonia (R00782, EC 4.4.1.13). Catalysed by cysteine-S-conjugate beta-lyase: PZL22_001641.
- 3-Sulfino-L-alanine <=> L-Alanine + Sulfur dioxide (R00863, EC 4.1.1.12). Catalysed by aspartate 4-decarboxylase: PZL22_006251.
- 3-Sulfino-L-alanine => 3-Sulfinylpyruvate. 3-Sulfino-L-alanine + 2-Oxoglutarate <=> 3-Sulfinylpyruvate + L-Glutamate (R02619, EC 2.6.1.1). Catalysed by aspartate aminotransferase: PZL22_002656, PZL22_003561.
- Mercaptopyruvate => Pyruvate. Mercaptopyruvate + Thioredoxin <=> Hydrogen sulfide + Pyruvate + Thioredoxin disulfide (R03105, EC 2.8.1.2). Catalysed by thiosulfate/3-mercaptopyruvate sulfurtransferase: sseA (PZL22_001792).
- L-Cysteine <=> Mercaptopyruvate. L-Cysteine + 2-Oxoglutarate <=> Mercaptopyruvate + Glutamate (R00896, EC 2.6.1.1). Catalysed by aspartate aminotransferase: PZL22_002656, PZL22_003561.
- L-Cysteate <=> 3-Sulfopyruvate. L-Cysteate + 2-Oxoglutarate <=> 3-Sulfopyruvate + L-Glutamate (R02433, EC 2.6.1.1). Catalysed by aspartate aminotransferase: PZL22_002656, PZL22_003561.
- L-Cystine => Thiocysteine. L-Cystine + H2O <=> Pyruvate + Ammonia + Thiocysteine (R02408, EC 4.4.1.13). Catalysed by cysteine-S-conjugate beta-lyase: PZL22_001641.
- L-Serine => Dehydroalanine. L-Serine <=> Dehydroalanine + H2O (R00590, EC 4.3.1.17). Catalysed by L-serine dehydratase: PZL22_001568.
- O-Phospho-L-serine <=> 3-Phosphonooxypyruvate. O-Phospho-L-serine + 2-Oxoglutarate <=> 3-Phosphonooxypyruvate + L-Glutamate (R04173, EC 2.6.1.52). Catalysed by phosphoserine aminotransferase: PZL22_003034.
- 3-Phosphonooxypyruvate <=> 3-Phospho-D-glycerate. 3-Phospho-D-glycerate + NAD+ <=> 3-Phosphonooxypyruvate + NADH + H+ (R01513, EC 1.1.1.95). Catalysed by D-3-phosphoglycerate dehydrogenase / 2-oxoglutarate reductase: PZL22_004930, PZL22_002570, serA (PZL22_003033).
- O-Phospho-L-serine => L-Cysteine. O-Phospho-L-serine + Hydrogen sulfide <=> L-Cysteine + Orthophosphate (R07274, EC 2.5.1.47). Catalysed by cysteine synthase: cysK, PZL22_001790.
- 1-Aminocyclopropane-1-carboxylate => 2-Oxobutanoate. 1-Aminocyclopropane-1-carboxylate + H2O <=> 2-Oxobutanoate + Ammonia (R00997, EC 3.5.99.7). Catalysed by 1-aminocyclopropane-1-carboxylate deaminase: PZL22_005498.
- (2R)-3-Sulfolactate <=> 3-Sulfopyruvate. (2R)-3-Sulfolactate + NAD+ <=> 3-Sulfopyruvate + NADH + H+ (R07136, EC 1.1.1.37). Catalysed by malate dehydrogenase: mdh (PZL22_003378).
- (2R)-3-Sulfolactate <=> 3-Sulfopyruvate. (2R)-3-Sulfolactate + NADP+ <=> 3-Sulfopyruvate + NADPH + H+ (R07137, EC 1.1.1.338). Catalysed by (2R)-3-sulfolactate dehydrogenase (NADP+): PZL22_004997.

## Modules complete in this genome
- Cysteine biosynthesis, serine => cysteine (M00021)
- Methionine biosynthesis, aspartate => homoserine => methionine (M00017)
